ecModel_batch_curated (Yeast-Species-GEMs, ec_Tetrapisispora_blattae_GEM): Phenylalanine metabolism
Organism: Henningerozyma blattae
23 reactions and 8 genes.

reaction | equation | compartment | EC | gene rule | PMID
r_0172: aldehyde dehydrogenase (3-aminopropanal, NAD) | 3-aminopropanal + H2O + NAD => beta-alanine + 2 H+ + NADH | cytoplasm | 1.2.1.3 | I2H8M2_TETBL | -
r_2116: acetaldehyde dehydrogenase | acetaldehyde + H2O + NAD => acetate + H+ + NADH | cytoplasm | 1.2.1.3 | I2H8M2_TETBL or I2H5S2_TETBL | -
r_0018: 2-aminoadipate transaminase | 2-oxoadipic acid + L-glutamate => 2-oxoglutarate + L-2-aminoadipate | cytoplasm | 2.6.1.39, 2.6.1.57, 2.6.1.7 | I2GZS2_TETBL | -
r_0018_REV: 2-aminoadipate transaminase (reversible) | 2-oxoglutarate + L-2-aminoadipate => 2-oxoadipic acid + L-glutamate | cytoplasm | 2.6.1.39, 2.6.1.57, 2.6.1.7 | I2GZS2_TETBL | -
arm_r_0216_REV: aspartate transaminase (reversible) (arm) | L-glutamate + oxaloacetate => pmet_r_0216_REV | cytoplasm | - | I2H048_TETBL or I2H8S6_TETBL | -
r_0216_REVNo1: aspartate transaminase (reversible) (No1) | 4.8393e-07 prot_I2H048 + pmet_r_0216_REV => 2-oxoglutarate + L-aspartate | cytoplasm | - | I2H048_TETBL | -
arm_r_0216: aspartate transaminase (arm) | 2-oxoglutarate + L-aspartate => pmet_r_0216 | cytoplasm | - | I2H048_TETBL or I2H8S6_TETBL | -
r_0216No1: aspartate transaminase (No1) | pmet_r_0216 + 8.6266e-07 prot_I2H048 => L-glutamate + oxaloacetate | cytoplasm | - | I2H048_TETBL | -
r_0216No2: aspartate transaminase (No2) | pmet_r_0216 + 8.6266e-07 prot_I2H8S6 => L-glutamate + oxaloacetate | cytoplasm | - | I2H8S6_TETBL | -
r_0681No1: L-erythro-4-hydroxyglutamate:2-oxoglutarate aminotransferase (No1) | 2-oxoglutarate + erythro-4-hydroxy-L-glutamic acid + 8.6266e-07 prot_I2H048 => 4-hydroxy-2-oxoglutarate + L-glutamate | cytoplasm | - | I2H048_TETBL | -
r_0216_REVNo2: aspartate transaminase (reversible) (No2) | 4.8393e-07 prot_I2H8S6 + pmet_r_0216_REV => 2-oxoglutarate + L-aspartate | cytoplasm | - | I2H8S6_TETBL | -
r_0854: phenylpyruvate decarboxylase | H+ + keto-phenylpyruvate => CO2 + phenylacetaldehyde | cytoplasm | 4.1.1.43 | I2GVB4_TETBL or I2GWD2_TETBL | -
r_2117: phenylalanine transaminase | L-phenylalanine + pyruvate => keto-phenylpyruvate + L-alanine | cytoplasm | 2.6.1.57, 2.6.1.7 | I2GXU0_TETBL | -
r_2118: tryptophan transaminase | keto-phenylpyruvate + L-tryptophan => indole-3-pyruvate + L-phenylalanine | cytoplasm | 2.6.1.57, 2.6.1.7 | I2GXU0_TETBL | -
r_2117_REV: phenylalanine transaminase (reversible) | keto-phenylpyruvate + L-alanine => L-phenylalanine + pyruvate | cytoplasm | 2.6.1.57, 2.6.1.7 | I2GXU0_TETBL | -
r_2119_REV: tyrosine transaminase (reversible) | L-tyrosine + pyruvate => 3-(4-hydroxyphenyl)pyruvate + L-alanine | cytoplasm | 2.6.1.57, 2.6.1.7 | I2GXU0_TETBL | -
r_2119: tyrosine transaminase | 3-(4-hydroxyphenyl)pyruvate + L-alanine => L-tyrosine + pyruvate | cytoplasm | 2.6.1.57, 2.6.1.7 | I2GXU0_TETBL | -
r_0217No1: aspartate transaminase (No1) | L-glutamate [mitochondrion] + oxaloacetate [mitochondrion] + 4.8393e-07 prot_I2H8S6 [cytoplasm] => 2-oxoglutarate [mitochondrion] + L-aspartate [mitochondrion] | several | - | I2H8S6_TETBL | -
r_0682No1: L-erythro-4-hydroxyglutamate:2-oxoglutarate aminotransferase (No1) | 2-oxoglutarate [mitochondrion] + erythro-4-hydroxy-L-glutamic acid [mitochondrion] + 8.6266e-07 prot_I2H8S6 [cytoplasm] => 4-hydroxy-2-oxoglutarate [mitochondrion] + L-glutamate [mitochondrion] | several | - | I2H8S6_TETBL | -
r_0218No1: aspartate transaminase (No1) | 2-oxoglutarate [peroxisome] + L-aspartate [peroxisome] + 8.6266e-07 prot_I2H048 [cytoplasm] => L-glutamate [peroxisome] + oxaloacetate [peroxisome] | several | - | I2H048_TETBL | -
r_1065No1: tyrosine transaminase (No1) | 3-(4-hydroxyphenyl)pyruvate [peroxisome] + L-glutamate [peroxisome] + 1.9841e-05 prot_I2H048 [cytoplasm] => 2-oxoglutarate [peroxisome] + L-tyrosine [peroxisome] | several | - | I2H048_TETBL | -
r_0683No1: L-erythro-4-hydroxyglutamate:2-oxoglutarate aminotransferase (No1) | 2-oxoglutarate [peroxisome] + erythro-4-hydroxy-L-glutamic acid [peroxisome] + 8.6266e-07 prot_I2H048 [cytoplasm] => 4-hydroxy-2-oxoglutarate [peroxisome] + L-glutamate [peroxisome] | several | - | I2H048_TETBL | -
r_0218_REVNo1: aspartate transaminase (reversible) (No1) | L-glutamate [peroxisome] + oxaloacetate [peroxisome] + 4.8393e-07 prot_I2H048 [cytoplasm] => 2-oxoglutarate [peroxisome] + L-aspartate [peroxisome] | several | - | I2H048_TETBL | -

Genes: I2GZS2_TETBL, I2H8M2_TETBL, I2GVB4_TETBL, I2GWD2_TETBL, I2H5S2_TETBL, I2GXU0_TETBL, I2H048_TETBL, I2H8S6_TETBL